Organism: Corynebacterium pollutisoli. Proteins placed by automatic annotation (unreviewed entries).

Sub-pathway: 5-phospho-alpha-D-ribose 1-diphosphate from D-ribose 5-phosphate (route I)
Step 1 of 1: ribose-phosphate diphosphokinase (EC 2.7.6.1). Genes: prs (SAMN06295981_1937, A0A1X7JVA7)
  D-ribose 5-phosphate + ATP = 5-phospho-alpha-D-ribose 1-diphosphate + AMP + H(+) [RHEA:15609]

Pathway: 5-phospho-alpha-D-ribose 1-diphosphate biosynthesis (metabolic intermediate biosynthesis) in Corynebacterium pollutisoli.
